Organism: Sediminicurvatus halobius. Proteins placed by automatic annotation (unreviewed entries).

Sub-pathway: 2-oxobutanoate from L-threonine
Step 1 of 1: threonine ammonia-lyase (EC 4.3.1.19). Genes: ilvA (DEM34_17400, A0A2U2MWL0)
  L-threonine = 2-oxobutanoate + NH4(+) [RHEA:22108]

Sub-pathway: L-isoleucine from 2-oxobutanoate
Step 1 of 4: acetolactate synthase (EC 2.2.1.6). Genes: DEM34_18145 (A0A2U2MW73), ilvB (DEM34_04555, A0A2U2N685)
  2 pyruvate + H(+) = (2S)-2-acetolactate + CO2 [RHEA:25249]
Step 2 of 4: ketol-acid reductoisomerase (NADP(+)) (EC 1.1.1.86); ketol-acid reductoisomerase [NAD(P)(+)] (EC 1.1.1.383). Genes: ilvC (DEM34_18140, A0A2U2MWF1)
  (2R)-2,3-dihydroxy-3-methylbutanoate + NADP(+) = (2S)-2-acetolactate + NADPH + H(+) [RHEA:22068]
  (2R,3R)-2,3-dihydroxy-3-methylpentanoate + NADP(+) = (S)-2-ethyl-2-hydroxy-3-oxobutanoate + NADPH + H(+) [RHEA:13493]
Step 3 of 4: dihydroxy-acid dehydratase (EC 4.2.1.9). Genes: ilvD (DEM34_13990, A0A2U2MYL2)
  (2R,3R)-2,3-dihydroxy-3-methylpentanoate = (S)-3-methyl-2-oxopentanoate + H2O [RHEA:27694]
  (2R)-2,3-dihydroxy-3-methylbutanoate = 3-methyl-2-oxobutanoate + H2O [RHEA:24809]
Step 4 of 4: branched-chain-amino-acid transaminase (EC 2.6.1.42). Genes: DEM34_06650 (A0A2U2N4K2)
  L-isoleucine + 2-oxoglutarate = (S)-3-methyl-2-oxopentanoate + L-glutamate [RHEA:24801]
  L-leucine + 2-oxoglutarate = 4-methyl-2-oxopentanoate + L-glutamate [RHEA:18321]
  L-valine + 2-oxoglutarate = 3-methyl-2-oxobutanoate + L-glutamate [RHEA:24813]
Step 4 of 4: branched-chain-amino-acid transaminase (EC 2.6.1.42). Genes: ilvE (DEM34_03680, A0A2U2N6U1)
  L-valine + 2-oxoglutarate = 3-methyl-2-oxobutanoate + L-glutamate [RHEA:24813]
  L-isoleucine + 2-oxoglutarate = (S)-3-methyl-2-oxopentanoate + L-glutamate [RHEA:24801]
  L-leucine + 2-oxoglutarate = 4-methyl-2-oxopentanoate + L-glutamate [RHEA:18321]

Pathway: L-isoleucine biosynthesis (amino-acid biosynthesis) in Sediminicurvatus halobius.
